Protein biosynthesis > ribosome biogenesis > large ribosomal subunit (LSU) > LSU processome > pre-60S ribosomal subunit nuclear export > NOC export complexes
Zea mays, MapMan bin assignment (PLAZA 5.0)

Identifier: 17.1.2.2.2.1
Parent bin: Protein biosynthesis > ribosome biogenesis > large ribosomal subunit (LSU) > LSU processome > pre-60S ribosomal subunit nuclear export
Child terms with annotated genes: Protein biosynthesis > ribosome biogenesis > large ribosomal subunit (LSU) > LSU processome > pre-60S ribosomal subunit nuclear export > NOC export complexes > component NOC1/SWA2 (1); Protein biosynthesis > ribosome biogenesis > large ribosomal subunit (LSU) > LSU processome > pre-60S ribosomal subunit nuclear export > NOC export complexes > component NOC2 (7); Protein biosynthesis > ribosome biogenesis > large ribosomal subunit (LSU) > LSU processome > pre-60S ribosomal subunit nuclear export > NOC export complexes > component NOC3 (1)

Protein biosynthesis > ribosome biogenesis > large ribosomal subunit (LSU) > LSU processome > pre-60S ribosomal subunit nuclear export > NOC export complexes > component NOC1/SWA2 (1):
LOC103632850

Protein biosynthesis > ribosome biogenesis > large ribosomal subunit (LSU) > LSU processome > pre-60S ribosomal subunit nuclear export > NOC export complexes > component NOC2 (7):
Zm00001eb008040, LOC100193047, Zm00001eb217460, Zm00001eb054850, Zm00001eb004610, LOC100382327, Zm00001eb203560

Protein biosynthesis > ribosome biogenesis > large ribosomal subunit (LSU) > LSU processome > pre-60S ribosomal subunit nuclear export > NOC export complexes > component NOC3 (1):
- LOC100501347 (binding)
